Riboflavin biosynthesis in Macleaya cordata

Class: Cofactor biosynthesis. Proteins placed by automatic annotation (unreviewed entries).

Sub-pathway: 5-amino-6-(D-ribitylamino)uracil from GTP
Step 1 of 4: GTP cyclohydrolase II (EC 3.5.4.25). Genes: BVC80_9061g12 (A0A200PN09), BVC80_1835g700 (A0A200R6F4), BVC80_8905g17 (A0A200RDV1)
  GTP + 4 H2O = 2,5-diamino-6-hydroxy-4-(5-phosphoribosylamino)-pyrimidine + formate + 2 phosphate + 3 H(+) [RHEA:23704]
Step 3 of 4: 5-amino-6-(5-phosphoribosylamino)uracil reductase (EC 1.1.1.193). Genes: BVC80_167g14 (A0A200QWF3)
  5-amino-6-(5-phospho-D-ribitylamino)uracil + NADP(+) = 5-amino-6-(5-phospho-D-ribosylamino)uracil + NADPH + H(+) [RHEA:17845]
  2,5-diamino-6-hydroxy-4-(5-phosphoribosylamino)-pyrimidine + H2O = 2,5,6-triamino-4-hydroxypyrimidine + D-ribose 5-phosphate [RHEA:23436]
  5-amino-6-(5-phospho-D-ribosylamino)uracil + H2O = 5,6-diaminouracil + D-ribose 5-phosphate [RHEA:55020]

Sub-pathway: riboflavin from 2-hydroxy-3-oxobutyl phosphate and 5-amino-6-(D-ribitylamino)uracil
Step 1 of 2: 6,7-dimethyl-8-ribityllumazine synthase (EC 2.5.1.78). Genes: BVC80_1223g11 (A0A200R8G0)
  (2S)-2-hydroxy-3-oxobutyl phosphate + 5-amino-6-(D-ribitylamino)uracil = 6,7-dimethyl-8-(1-D-ribityl)lumazine + phosphate + 2 H2O + H(+) [RHEA:26152]

Not placed at a step:
Other members. Genes: BVC80_1787g132 (A0A200QUB6)
